A KEGG organism pathway
Organism: Shewanella acanthi (Prokaryotes > Bacteria > other Gammaproteobacteria > Shewanella)
Projected from a reference pathway through KEGG orthologs, so not all of it need apply to this organism.
Only part of this genome's gene assignments is listed here.

## Interactions and regulation (reference wiring, genes placed by orthology)
  C18G peptide activates K0H61_16860 [phoQ].
  K0H61_09090 [acrA] binds K0H61_07140 [acrB].
  The complex of K0H61_09090 [acrA] + K0H61_07140 [acrB] binds K0H61_15370 [tolC].
  lpxA activates KDO2-lipid A.

## Genes
  lpxA (K0H61_11790): UDP-N-acetylglucosamine acyltransferase [K00677; EC 2.3.1.129]
  K0H61_09090: efflux RND transporter periplasmic adaptor subunit [K03585]
  K0H61_08370: phosphoethanolamine--lipid A transferase [K03760; EC 2.7.8.43]
  K0H61_03355: peptidyl-prolyl cis-trans isomerase [K03767; EC 5.2.1.8]
  K0H61_16860: GHKL domain-containing protein [K07637; EC 2.7.13.3]
  K0H61_15370: TolC family protein [K12340]
  K0H61_07140: efflux RND transporter permease subunit [K18138]
  K0H61_11260: ATP-binding cassette domain-containing protein [K19230]

This pathway is Cationic antimicrobial peptide (CAMP) resistance - Shewanella acanthi.
KEGG pathway sach01503
Class: Human Diseases > Drug resistance: antimicrobial
